Cardiac muscle contraction - Pogoniulus pusillus (red-fronted tinkerbird)
KEGG pathway ppus04260
Organism: Pogoniulus pusillus (red-fronted tinkerbird) (Eukaryotes > Animals > Birds > other Telluraves)
The steps and any description are KEGG's general ones. This genome's genes are matched to them by orthology.
Only part of this genome's gene assignments is listed here.
Class: Organismal Systems > Circulatory system

## Interactions and regulation (reference wiring, genes placed by orthology)
- The complex of TRDN + ASPH + RYR2 binds CASQ2.
- Calcium cation binds TNNC1.
- TNNC1 binds TNNT2.
- TNNT2 binds TPM1 group (TPM1, TPM2, TPM3, TPM4).
- TPM1 group binds ACTC1.
- ACTC1 binds MYL2/MYL3/135191834 [MYL4].
- Calcium cation dissociates from TNNC1.
- TNNT2 binds TNNC1.
- ACTC1 dissociates from MYL2/MYL3/135191834 [MYL4].

## Genes
- 135184481: ubiquinol-cytochrome c reductase iron-sulfur subunit [K00411; EC 7.1.1.8]
- 135181376: ubiquinol-cytochrome c reductase cytochrome c1 subunit [K00413]
- 135182546: ubiquinol-cytochrome c reductase core subunit 1 [K00414]
- 135180933: ubiquinol-cytochrome c reductase core subunit 2 [K00415]
- 135177523: ubiquinol-cytochrome c reductase subunit 6 [K00416]
- 135185161: ubiquinol-cytochrome c reductase subunit 8 [K00418]
- 135188634: ubiquinol-cytochrome c reductase subunit 9 [K00419]
- 135192141: ubiquinol-cytochrome c reductase subunit 10 [K00420]
- ASPH (135189959): aspartate beta-hydroxylase [K00476; EC 1.14.11.16]
- ATP1A1 (135175347): sodium/potassium-transporting ATPase subunit alpha [K01539; EC 7.2.2.13]
- ATP1B1 (135175300): sodium/potassium-transporting ATPase subunit beta [K01540]
- ATP1B4 (135184156): sodium/potassium-transporting ATPase subunit beta [K01540]
- ATP1B3 (135186940): sodium/potassium-transporting ATPase subunit beta [K01540]
- 135182817: cytochrome c oxidase subunit 5a [K02264]
- 135189048: cytochrome c oxidase subunit 6a [K02266]
- 135181144: cytochrome c oxidase subunit 6c [K02268]
- 135178509: LOW QUALITY PROTEIN: cytochrome c oxidase subunit 7B, mitochondrial [K02271]
- 135173477: cytochrome c oxidase subunit 7c [K02272]
- CACNA1C (135182038): voltage-dependent calcium channel L type alpha-1C [K04850]
- CACNA1D (135182506): voltage-dependent calcium channel L type alpha-1D [K04851]
- CACNA1S (135191510): voltage-dependent calcium channel L type alpha-1S [K04857]
- CACNA2D1 (135174908): voltage-dependent calcium channel alpha-2/delta-1 [K04858]
- CACNA2D2 (135182413): voltage-dependent calcium channel alpha-2/delta-2 [K04859]
- CACNA2D3 (135182514): voltage-dependent calcium channel alpha-2/delta-3 [K04860]
- CACNA2D4 (135182143): voltage-dependent calcium channel alpha-2/delta-4 [K04861]
- CACNB1 (135191600): voltage-dependent calcium channel beta-1 [K04862]
- CACNB2 (135185554): voltage-dependent calcium channel beta-2 [K04863]
- CACNG1 (135179686): voltage-dependent calcium channel gamma-1 [K04866]
- CACNG2 (135181879): voltage-dependent calcium channel gamma-2 [K04867]
- CACNG3 (135180683): voltage-dependent calcium channel gamma-3 [K04868]
- CACNG4 (135179166): voltage-dependent calcium channel gamma-4 [K04869]
- CACNG5 (135179168): voltage-dependent calcium channel gamma-5 [K04870]
- RYR2 (135183520): ryanodine receptor 2 [K04962]
- SLC9A1 (135190787): solute carrier family 9 (sodium/hydrogen exchanger), member 1 [K05742]
- SLC8A3 (135175796): solute carrier family 8 (sodium/calcium exchanger) [K05849]
- SLC8A1 (135176840): solute carrier family 8 (sodium/calcium exchanger) [K05849]
- ATP2A3 (135187266): P-type Ca2+ transporter type 2A [K05853; EC 7.2.2.10]
- ATP2A2 (135188922): P-type Ca2+ transporter type 2A [K05853; EC 7.2.2.10]
- TNNC1 (135182451): (RefSeq) troponin C, slow skeletal and cardiac muscles [K05865]
- TPM3 (135192785): (RefSeq) tropomyosin alpha-3 chain isoform X1 [K09290]
- MYL2 (135189025): (RefSeq) myosin regulatory light chain 2, ventricular\/cardiac muscle isoform [K10351]
- TPM1 (135182871): (RefSeq) tropomyosin alpha-1 chain isoform X1 [K10373]
- TPM2 (135173732): (RefSeq) tropomyosin beta chain isoform X1 [K10374]
- TPM4 (135192342): (RefSeq) tropomyosin alpha-4 chain isoform X1 [K10375]
- SLC9A7 (135175414): solute carrier family 9 (sodium/hydrogen exchanger), member 6/7 [K12041]
- SLC9A6 (135183865): solute carrier family 9 (sodium/hydrogen exchanger), member 6/7 [K12041]
- TNNT2 (135191281): (RefSeq) troponin T, cardiac muscle isoform X1 [K12045]
- ACTC1 (135177696): (RefSeq) actin, alpha cardiac muscle 1 [K12314]
- MYL3 (135185806): (RefSeq) myosin light chain 3 [K12749]
- 135191834: myosin light chain, embryonic isoform X1 [K12750]
- CASQ2 (135175343): calsequestrin 2 [K23445]
- TRDN (135189578): triadin [K23449]
